Pathway: Butanoate metabolism - Ligilactobacillus saerimneri
KEGG pathway lsw00650
Organism: Ligilactobacillus saerimneri (Prokaryotes > Bacteria > Bacilli > Ligilactobacillus)
Derived from the reference map by orthology, which does not show that the pathway is active here.
Class: Metabolism > Carbohydrate metabolism

Reactions
* Acetoacetyl-CoA + Acetyl-CoA => (S)-3-Hydroxy-3-methylglutaryl-CoA. (S)-3-Hydroxy-3-methylglutaryl-CoA + CoA <=> Acetyl-CoA + H2O + Acetoacetyl-CoA (R01978, EC 2.3.3.10). Catalysed by hydroxymethylglutaryl-CoA synthase: GTO87_05065.
* Succinate semialdehyde => Succinate. Succinate semialdehyde + NAD+ + H2O <=> Succinate + NADH + H+ (R00713, EC 1.2.1.16). Catalysed by succinate-semialdehyde dehydrogenase / glutarate-semialdehyde dehydrogenase: GTO87_00505.
* Succinate semialdehyde => Succinate. Succinate semialdehyde + NADP+ + H2O <=> Succinate + NADPH + H+ (R00714, EC 1.2.1.16, 1.2.1.79). Catalysed by succinate-semialdehyde dehydrogenase / glutarate-semialdehyde dehydrogenase: GTO87_00505.
* Butanal => Butanoyl-CoA. Butanal + CoA + NAD+ <=> Butanoyl-CoA + NADH + H+ (R01172, EC 1.2.1.10). Catalysed by acetaldehyde dehydrogenase / alcohol dehydrogenase: adhE (GTO87_08970).
